Organism: Acanthamoeba castellanii str. Neff. Proteins placed by automatic annotation (unreviewed entries).

Sub-pathway: nicotinamide D-ribonucleotide from 5-phospho-alpha-D-ribose 1-diphosphate and nicotinamide
Step 1 of 1: nicotinamide phosphoribosyltransferase (EC 2.4.2.12). Genes: ACA1_260110 (L8GFA0)
  beta-nicotinamide D-ribonucleotide + diphosphate = 5-phospho-alpha-D-ribose 1-diphosphate + nicotinamide + H(+) [RHEA:16149]

Sub-pathway: nicotinate D-ribonucleotide from nicotinate
Step 1 of 1: nicotinate phosphoribosyltransferase (EC 6.3.4.21). Genes: ACA1_174190 (L8HGS5), ACA1_171280 (L8HHA8)
  5-phospho-alpha-D-ribose 1-diphosphate + nicotinate + ATP + H2O = nicotinate beta-D-ribonucleotide + ADP + phosphate + diphosphate [RHEA:36163]

Sub-pathway: quinolinate from L-kynurenine
Step 1 of 3: kynurenine 3-monooxygenase (EC 1.14.13.9). Genes: KMO (ACA1_072590, L8HEI5)
  L-kynurenine + NADPH + O2 + H(+) = 3-hydroxy-L-kynurenine + NADP(+) + H2O [RHEA:20545]
Step 2 of 3: kynureninase (EC 3.7.1.3). Genes: KYNU (ACA1_072840, L8HGV6)
  L-kynurenine + H2O = anthranilate + L-alanine + H(+) [RHEA:16813]
  3-hydroxy-L-kynurenine + H2O = 3-hydroxyanthranilate + L-alanine + H(+) [RHEA:25143]

Sub-pathway: nicotinate D-ribonucleotide from quinolinate
Step 1 of 1: nicotinate-nucleotide diphosphorylase (carboxylating) (EC 2.4.2.19). Genes: ACA1_325420 (L8H9V7)
  nicotinate beta-D-ribonucleotide + CO2 + diphosphate = quinolinate + 5-phospho-alpha-D-ribose 1-diphosphate + 2 H(+) [RHEA:12733]

Sub-pathway: deamido-NAD(+) from nicotinate D-ribonucleotide
Step 1 of 1: nicotinate-nucleotide adenylyltransferase (EC 2.7.7.18); nicotinamide-nucleotide adenylyltransferase (EC 2.7.7.1). Genes: ACA1_173790 (L8HK06)
  nicotinate beta-D-ribonucleotide + ATP + H(+) = deamido-NAD(+) + diphosphate [RHEA:22860]
  beta-nicotinamide D-ribonucleotide + ATP + H(+) = diphosphate + NAD(+) [RHEA:21360]

Pathway: NAD(+) biosynthesis (cofactor biosynthesis) in Acanthamoeba castellanii str. Neff.
